Organism: Aliiroseovarius pelagivivens. Proteins placed by automatic annotation (unreviewed entries).

Sub-pathway: D-ribose 5-phosphate from D-ribulose 5-phosphate (non-oxidative stage)
Step 1 of 1: ribose-5-phosphate isomerase (EC 5.3.1.6). Genes: rpiA (ALP8811_00844, A0A2R8AIK3)
  aldehydo-D-ribose 5-phosphate = D-ribulose 5-phosphate [RHEA:14657]

Sub-pathway: D-glyceraldehyde 3-phosphate and beta-D-fructose 6-phosphate from D-ribose 5-phosphate and D-xylulose 5-phosphate (non-oxidative stage)
Step 2 of 3: transaldolase (EC 2.2.1.2). Genes: tal (ALP8811_02356, A0A2R8AN65)
  D-sedoheptulose 7-phosphate + D-glyceraldehyde 3-phosphate = D-erythrose 4-phosphate + beta-D-fructose 6-phosphate [RHEA:17053]

Sub-pathway: D-ribulose 5-phosphate from D-glucose 6-phosphate (oxidative stage)
Step 1 of 3: glucose-6-phosphate dehydrogenase (NADP(+)) (EC 1.1.1.49); glucose-6-phosphate dehydrogenase [NAD(P)(+)] (EC 1.1.1.363). Genes: zwf_1 (ALP8811_01194, A0A2R8AJG2), zwf_2 (ALP8811_02056, A0A2R8ALW4)
  D-glucose 6-phosphate + NADP(+) = 6-phospho-D-glucono-1,5-lactone + NADPH + H(+) [RHEA:15841]
Step 2 of 3: 6-phosphogluconolactonase (EC 3.1.1.31). Genes: pgl (ALP8811_01195, A0A2R8AJZ2)
  6-phospho-D-glucono-1,5-lactone + H2O = 6-phospho-D-gluconate + H(+) [RHEA:12556]

Pathway: pentose phosphate pathway (carbohydrate degradation) in Aliiroseovarius pelagivivens.
